Organism: Cochleicola gelatinilyticus. Proteins placed by automatic annotation (unreviewed entries).

Sub-pathway: AMP from IMP
Step 1 of 2: adenylosuccinate synthase (EC 6.3.4.4). Genes: purA (ULVI_07910, A0A167HDU7)
  IMP + L-aspartate + GTP = N(6)-(1,2-dicarboxyethyl)-AMP + GDP + phosphate + 2 H(+) [RHEA:15753]
Step 2 of 2: adenylosuccinate lyase (EC 4.3.2.2). Genes: ULVI_09875 (A0A167HR80)
  (2S)-2-[5-amino-1-(5-phospho-beta-D-ribosyl)imidazole-4-carboxamido]succinate = 5-amino-1-(5-phospho-beta-D-ribosyl)imidazole-4-carboxamide + fumarate [RHEA:23920]
  N(6)-(1,2-dicarboxyethyl)-AMP = fumarate + AMP [RHEA:16853]

Pathway: AMP biosynthesis via de novo pathway (purine metabolism) in Cochleicola gelatinilyticus.
